Glycolysis in Tenacibaculum caenipelagi

Class: Carbohydrate degradation. Proteins placed by automatic annotation (unreviewed entries).

Sub-pathway: D-glyceraldehyde 3-phosphate and glycerone phosphate from D-glucose
Step 2 of 4: glucose-6-phosphate isomerase (EC 5.3.1.9). Genes: pgi (DFQ07_1201, A0A4R6TKY6)
  alpha-D-glucose 6-phosphate = beta-D-fructose 6-phosphate [RHEA:11816]
Step 3 of 4: 6-phosphofructokinase (EC 2.7.1.11). Genes: pfkA (DFQ07_1557, A0A4R6TG52)
  beta-D-fructose 6-phosphate + ATP = beta-D-fructose 1,6-bisphosphate + ADP + H(+) [RHEA:16109]
Step 4 of 4: fructose-bisphosphate aldolase (EC 4.1.2.13). Genes: DFQ07_0643 (A0A4R6TJF5)
  beta-D-fructose 1,6-bisphosphate = D-glyceraldehyde 3-phosphate + dihydroxyacetone phosphate [RHEA:14729]

Sub-pathway: D-glyceraldehyde 3-phosphate from glycerone phosphate
Step 1 of 1: triose-phosphate isomerase (EC 5.3.1.1). Genes: tpiA (DFQ07_0459, A0A4V3D3K2)
  D-glyceraldehyde 3-phosphate = dihydroxyacetone phosphate [RHEA:18585]

Sub-pathway: pyruvate from D-glyceraldehyde 3-phosphate
Step 2 of 5: phosphoglycerate kinase (EC 2.7.2.3). Genes: pgk (DFQ07_1211, A0A4R6THW1)
  (2R)-3-phosphoglycerate + ATP = (2R)-3-phospho-glyceroyl phosphate + ADP [RHEA:14801]
Step 3 of 5: phosphoglycerate mutase (2,3-diphosphoglycerate-dependent) (EC 5.4.2.11); phosphoglycerate mutase (2,3-diphosphoglycerate-independent) (EC 5.4.2.12). Genes: gpmI (DFQ07_2972, A0A4R6TBZ6)
  (2R)-2-phosphoglycerate = (2R)-3-phosphoglycerate [RHEA:15901]
Step 4 of 5: phosphopyruvate hydratase (EC 4.2.1.11). Genes: eno (DFQ07_0347, A0A4V3D3I9)
  (2R)-2-phosphoglycerate = phosphoenolpyruvate + H2O [RHEA:10164]
Step 5 of 5: pyruvate kinase (EC 2.7.1.40). Genes: DFQ07_0822 (A0A4R6TIA0)
  pyruvate + ATP = phosphoenolpyruvate + ADP + H(+) [RHEA:18157]
